# RNA biosynthesis > DNA-dependent RNA polymerase (Pol) complexes

Organism: Citrus clementina
Source: MapMan bin assignment (PLAZA 5.0)

RNA biosynthesis > DNA-dependent RNA polymerase (Pol) complexes > Pol I catalytic components (2):
- LOC18031377 (DNA-directed RNA polymerase I subunit 1)
- LOC18037248 (DNA-directed RNA polymerase I subunit 2)

RNA biosynthesis > DNA-dependent RNA polymerase (Pol) complexes > Pol II catalytic components (2):
LOC18033722, LOC18036941

RNA biosynthesis > DNA-dependent RNA polymerase (Pol) complexes > Pol III catalytic components (2):
LOC18033899, LOC18041007

RNA biosynthesis > DNA-dependent RNA polymerase (Pol) complexes > Pol IV catalytic components (2):
- LOC18048918 (DNA-directed RNA polymerase IV subunit 1)
- LOC18048960 (DNA-directed RNA polymerases IV and V subunit 2)

RNA biosynthesis > DNA-dependent RNA polymerase (Pol) complexes > Pol V catalytic components (2):
LOC18033339, LOC18048960

RNA biosynthesis > DNA-dependent RNA polymerase (Pol) complexes > Pol I-V shared regulatory components (17):
- Ciclev10006285m.g
- Ciclev10007046m.g
- LOC18031622 (DNA-directed RNA polymerases II, IV and V subunit 9A)
- LOC18033142 (DNA-directed RNA polymerase V subunit 7)
- LOC18033198 (DNA-directed RNA polymerase V subunit 5C)
- LOC18033238 (DNA-directed RNA polymerases II, IV and V subunit 6A)
- LOC18034789 (DNA-directed RNA polymerases I and III subunit RPAC2)
- LOC18035478 (DNA-directed RNA polymerases II, IV and V subunit 3)
- LOC18035668 (DNA-directed RNA polymerase II subunit RPB7)
- LOC18036620 (DNA-directed RNA polymerase II subunit 4)
- LOC18043992 (DNA-directed RNA polymerases II, IV and V subunit 11)
- LOC18044443 (DNA-directed RNA polymerase subunit 10-like protein)
- LOC18048958 (DNA-directed RNA polymerases II and V subunit 8A)
- LOC18049053 (DNA-directed RNA polymerase V subunit 5A)
- LOC18051714 (DNA-directed RNA polymerases IV and V subunit 4)
- LOC18053126 (DNA-directed RNA polymerases II, IV and V subunit 12)
- LOC18055784 (DNA-directed RNA polymerases II and IV subunit 5A)

Identifier: 15.1
Parent bin: RNA biosynthesis
Child terms with annotated genes: RNA biosynthesis > DNA-dependent RNA polymerase (Pol) complexes > Pol I catalytic components (2); RNA biosynthesis > DNA-dependent RNA polymerase (Pol) complexes > Pol II catalytic components (2); RNA biosynthesis > DNA-dependent RNA polymerase (Pol) complexes > Pol III catalytic components (2); RNA biosynthesis > DNA-dependent RNA polymerase (Pol) complexes > Pol IV catalytic components (2); RNA biosynthesis > DNA-dependent RNA polymerase (Pol) complexes > Pol V catalytic components (2); RNA biosynthesis > DNA-dependent RNA polymerase (Pol) complexes > Pol I-V shared regulatory components (17)
